Organism: Solanum lycopersicum

Receptors in cell-cell communication lists:
K4B3K8: listed by PlantPhoneDB; from orthologs
K4B7X9: listed by PlantPhoneDB; from orthologs
K4BL73: listed by PlantPhoneDB; from orthologs
K4CXL8: listed by PlantPhoneDB; from orthologs
K4D103: listed by PlantPhoneDB; from orthologs
K4DAZ7: listed by PlantPhoneDB; from orthologs
MRLK1: listed by PlantPhoneDB; from orthologs
MRLK3: listed by PlantPhoneDB; from orthologs
MRLK4: listed by PlantPhoneDB; from orthologs

Ligand: MPK2